MapMan bin: Nucleotide metabolism > pyrimidines > catabolism > dihydropyrimidine dehydrogenase (PYD1)
Species: Gossypium hirsutum
Database: MapMan bin assignment (PLAZA 5.0)
Identifier: 6.2.4.3
Parent bin: Nucleotide metabolism > pyrimidines > catabolism

Genes assigned to this bin (2):
- Gohir.D09G169700
- Gohir.A09G175200
